Lysine degradation in unclassified Intestinibacter (metagenomic species pangenome msp_0860)
Subsystem of Gut microbiome atlas model msp_0860, a genome-scale metabolic model of unclassified Intestinibacter (metagenomic species pangenome msp_0860). It holds 4 reactions.
The model file names no subsystems; reactions are grouped by the subsystem or pathway that their identifiers have in BiGG, VMH, KEGG or MetaCyc, so a group may be only a fragment of its pathway.

1. L-Lysine 2,3-aminomutase (rxn00321), EC 5.4.3.2
   L-Lysine <=> L-beta-Lysine  (cytosol)

2. L-Lysine carboxy-lyase (rxn00322), EC 4.1.1.18
   L-Lysine + H+ => CO2 + Cadaverine  (cytosol)

3. 4-Trimethylammoniobutanal:NAD+ 1-oxidoreductase (rxn02350), EC 1.2.1.3, 1.2.1.47
   H2O + NAD + 4-Trimethylammoniobutanal => NADH + 2 H+ + gamma-butyrobetaine  (cytosol)

4. 5,10-Methylenetetrahydrofolate:glycine hydroxymethyltransferase (rxn02351), EC 2.1.2.1, 4.1.2.-
   Glycine + 4-Trimethylammoniobutanal <=> 3-Hydroxy-N6,N6,N6-trimethyl-L-lysine  (cytosol)